Protein homeostasis > ubiquitin-proteasome system > 26S proteasome > 20S core particle > beta-type components > component beta type-4
Actinidia chinensis, MapMan bin assignment (PLAZA 5.0)

Identifier: 19.2.5.1.2.4
Parent bin: Protein homeostasis > ubiquitin-proteasome system > 26S proteasome > 20S core particle > beta-type components

Genes assigned to this bin (3):
- Actinidia36948
- Actinidia40133
- Actinidia08482
